L-phenylalanine biosynthesis II in Fragilariopsis cylindrus
Subsystem of 16bestgem Fragilariopsis cylindrus, a genome-scale metabolic model of Fragilariopsis cylindrus. It holds 4 reactions and 6 genes.

1. L-Arogenate hydro-lyase (decarboxylating)
   H+ + L-arogenate → CO2 + H2O + L-phenylalanine  (cytosol)
   Genes: (FRACYDRAFT_224733 and FRACYDRAFT_230231) or (FRACYDRAFT_140996)

2. chorismate mutase
   chorismate ⇌ prephenate  (cytosol)
   Genes: FRACYDRAFT_160102

3. aspartate-prephenate aminotransferase
   L-arogenate + oxaloacetate ⇌ prephenate + L-aspartate  (cytosol)
   Genes: (FRACYDRAFT_191710 and FRACYDRAFT_140996) or (FRACYDRAFT_238714)

4. aspartate-prephenate aminotransferase
   L-arogenate + 2-oxoglutarate ⇌ prephenate + L-glutamate  (cytosol)
   Genes: (FRACYDRAFT_191710 and FRACYDRAFT_140996) or (FRACYDRAFT_238714)